Pyruvate metabolism - Cereibacter sphaeroides KD131
KEGG pathway rsk00620
Organism: Cereibacter sphaeroides KD131 (Prokaryotes > Bacteria > Alphaproteobacteria > Cereibacter)
Projected from a reference pathway through KEGG orthologs, so not all of it need apply to this organism.
Class: Metabolism > Carbohydrate metabolism

Pyruvate oxidation, pyruvate => acetyl-CoA (module M00307, complete in this genome)
1) Pyruvate + Thiamin diphosphate => 2-(alpha-Hydroxyethyl)thiamine diphosphate. Pyruvate + Thiamin diphosphate <=> 2-(alpha-Hydroxyethyl)thiamine diphosphate + CO2 (R00014, EC 1.2.4.1). Catalysed by pyruvate dehydrogenase E1 component subunit alpha: RSKD131_0801; pyruvate dehydrogenase E1 component subunit beta: RSKD131_0800; pyruvate dehydrogenase E1 component: RSKD131_4455.
2) 2-(alpha-Hydroxyethyl)thiamine diphosphate + Enzyme N6-(lipoyl)lysine <=> [Dihydrolipoyllysine-residue acetyltransferase] S-acetyldihydrolipoyllysine + Thiamin diphosphate (R03270, EC 1.2.4.1). Catalysed by pyruvate dehydrogenase E1 component subunit alpha: RSKD131_0801; pyruvate dehydrogenase E1 component subunit beta: RSKD131_0800; pyruvate dehydrogenase E1 component: RSKD131_4455.
3) [Dihydrolipoyllysine-residue acetyltransferase] S-acetyldihydrolipoyllysine <=> Acetyl-CoA + Enzyme N6-(dihydrolipoyl)lysine. Acetyl-CoA + Enzyme N6-(dihydrolipoyl)lysine <=> CoA + [Dihydrolipoyllysine-residue acetyltransferase] S-acetyldihydrolipoyllysine (R02569, EC 2.3.1.12). Catalysed by pyruvate dehydrogenase E2 component (dihydrolipoyllysine-residue acetyltransferase): RSKD131_0799.
  Alternative to steps 1-3: Pyruvate => Acetyl-CoA. Pyruvate + CoA + NAD+ <=> Acetyl-CoA + CO2 + NADH + H+ (R00209, EC 1.2.1.104). Catalysed by pyruvate dehydrogenase E1 component subunit alpha: RSKD131_0801; pyruvate dehydrogenase E1 component subunit beta: RSKD131_0800; pyruvate dehydrogenase E1 component: RSKD131_4455; dihydrolipoyl dehydrogenase: RSKD131_1290, RSKD131_2354; pyruvate dehydrogenase E2 component (dihydrolipoyllysine-residue acetyltransferase): RSKD131_0799.
4) Enzyme N6-(dihydrolipoyl)lysine <=> Enzyme N6-(lipoyl)lysine. Enzyme N6-(dihydrolipoyl)lysine + NAD+ <=> Enzyme N6-(lipoyl)lysine + NADH + H+ (R07618, EC 1.8.1.4). Catalysed by dihydrolipoyl dehydrogenase: RSKD131_1290, RSKD131_2354.

Phosphate acetyltransferase-acetate kinase pathway, acetyl-CoA => acetate (module M00579, complete in this genome)
1) Acetyl-CoA <=> Acetyl phosphate. Acetyl-CoA + Orthophosphate <=> CoA + Acetyl phosphate (R00230, EC 2.3.1.8). Catalysed by phosphate acetyltransferase: RSKD131_2654, RSKD131_4411.
2) Acetyl phosphate <=> Acetate. ATP + Acetate <=> ADP + Acetyl phosphate (R00315, EC 2.7.2.1). Catalysed by acetate kinase: RSKD131_2653.

CAM (Crassulacean acid metabolism), light (module M00169, complete in this genome)
1) (S)-Malate <=> Pyruvate + CO2. (S)-Malate + NADP+ <=> Pyruvate + CO2 + NADPH + H+ (R00216, EC 1.1.1.40). Catalysed by malate dehydrogenase (oxaloacetate-decarboxylating)(NADP+): RSKD131_2615, RSKD131_2993.
2) Pyruvate <=> Phosphoenolpyruvate. ATP + Pyruvate + Orthophosphate <=> AMP + Phosphoenolpyruvate + Diphosphate (R00206, EC 2.7.9.1). Catalysed by pyruvate, orthophosphate dikinase: RSKD131_0168.

Further reactions
  Oxaloacetate <=> (S)-Malate. (S)-Malate + NAD+ <=> Oxaloacetate + NADH + H+ (R00342, EC 1.1.1.37). Catalysed by malate dehydrogenase: RSKD131_2360.
  Phosphoenolpyruvate => Pyruvate. ATP + Pyruvate <=> ADP + Phosphoenolpyruvate (R00200, EC 2.7.1.40). Catalysed by pyruvate kinase: RSKD131_0066, RSKD131_0156.
  Acetate <=> Acetyl adenylate. ATP + Acetate <=> Diphosphate + Acetyl adenylate (R00316, EC 6.2.1.1). Catalysed by acetyl-CoA synthetase: RSKD131_1919.
  Acetyl adenylate <=> Acetyl-CoA. Acetyl adenylate + CoA <=> AMP + Acetyl-CoA (R00236, EC 6.2.1.1). Catalysed by acetyl-CoA synthetase: RSKD131_1919.
  Acetyl-CoA => Acetoacetyl-CoA. 2 Acetyl-CoA <=> CoA + Acetoacetyl-CoA (R00238, EC 2.3.1.9). Catalysed by acetyl-CoA C-acetyltransferase: RSKD131_0513, RSKD131_2104, RSKD131_2752, RSKD131_3358.
  Acetyl-CoA => (R)-2-Hydroxybutane-1,2,4-tricarboxylate. Acetyl-CoA + H2O + 2-Oxoglutarate <=> (R)-2-Hydroxybutane-1,2,4-tricarboxylate + CoA (R00271, EC 2.3.3.14). Catalysed by homocitrate synthase NifV: RSKD131_1864.
  Acetyl-CoA => (S)-Malate. (S)-Malate + CoA <=> Acetyl-CoA + H2O + Glyoxylate (R00472, EC 2.3.3.9). Catalysed by malate synthase: RSKD131_0281.
  Pyruvate => Oxaloacetate. ATP + Pyruvate + HCO3- <=> ADP + Orthophosphate + Oxaloacetate (R00344, EC 6.4.1.1). Catalysed by pyruvate carboxylase: RSKD131_0398.
  Acetate <=> Acetyl-CoA. Succinyl-CoA + Acetate <=> Acetyl-CoA + Succinate (R10343, EC 2.8.3.18). Catalysed by succinyl-CoA:acetate CoA-transferase: RSKD131_1337.
  Acetyl-CoA => Malonyl-CoA. ATP + Acetyl-CoA + HCO3- <=> ADP + Orthophosphate + Malonyl-CoA (R00742, EC 6.4.1.2). Catalysed by acetyl-CoA carboxylase, biotin carboxylase subunit: RSKD131_1531; acetyl-CoA carboxylase carboxyl transferase subunit alpha: RSKD131_0073; acetyl-CoA carboxylase carboxyl transferase subunit beta: RSKD131_2303; acetyl-CoA carboxylase biotin carboxyl carrier protein: RSKD131_1530.
  Acetyl-CoA => alpha-Isopropylmalate. alpha-Isopropylmalate + CoA <=> Acetyl-CoA + 3-Methyl-2-oxobutanoic acid + H2O (R01213, EC 2.3.3.13). Catalysed by 2-isopropylmalate synthase: RSKD131_0653, RSKD131_1041.
  (R)-Lactate => Pyruvate. (R)-Lactate + 2 Ferricytochrome c <=> Pyruvate + 2 Ferrocytochrome c + 2 H+ (R00197, EC 1.1.2.4). Catalysed by D-lactate dehydrogenase (cytochrome): RSKD131_0430, RSKD131_1518.
  (R)-Lactate <=> Pyruvate. (R)-Lactate + NAD+ <=> Pyruvate + NADH + H+ (R00704, EC 1.1.1.28). Catalysed by D-lactate dehydrogenase: RSKD131_1738.
  Oxaloacetate <=> Phosphoenolpyruvate. ATP + Oxaloacetate <=> ADP + Phosphoenolpyruvate + CO2 (R00341, EC 4.1.1.49). Catalysed by phosphoenolpyruvate carboxykinase (ATP): RSKD131_3080.
  Phosphoenolpyruvate => Pyruvate. Nucleoside triphosphate + Pyruvate <=> NDP + Phosphoenolpyruvate (R02320, EC 2.7.1.40). Catalysed by pyruvate kinase: RSKD131_0066, RSKD131_0156.
  (S)-Malate <=> Fumarate. (S)-Malate <=> Fumarate + H2O (R01082, EC 4.2.1.2). Catalysed by fumarate hydratase, class II: RSKD131_0449, RSKD131_4392.
  Fumarate => Succinate. Quinone + Succinate <=> Hydroquinone + Fumarate (R02164, EC 1.3.5.1). Catalysed by succinate dehydrogenase flavoprotein subunit: RSKD131_3319; succinate dehydrogenase iron-sulfur subunit: RSKD131_3322; succinate dehydrogenase subunit C: RSKD131_3321; succinate dehydrogenase subunit D: RSKD131_3320.
  (S)-Lactate => Pyruvate. (S)-Lactate + 2 Ferricytochrome c <=> Pyruvate + 2 Ferrocytochrome c + 2 H+ (R00196, EC 1.1.2.3). Catalysed by L-lactate dehydrogenase (cytochrome): RSKD131_2196.
  Acetaldehyde <=> Acetate. Acetaldehyde + NAD+ + H2O <=> Acetate + NADH + H+ (R00710, EC 1.2.1.3). Catalysed by aldehyde dehydrogenase (NAD+): RSKD131_0683, RSKD131_2898, RSKD131_3975.
  Ethanol <=> Acetaldehyde. Ethanol + NAD+ <=> Acetaldehyde + NADH + H+ (R00754, EC 1.1.1.1). Catalysed by S-(hydroxymethyl)glutathione dehydrogenase / alcohol dehydrogenase: RSKD131_0888.
  (R)-S-Lactoylglutathione => (R)-Lactate. (R)-S-Lactoylglutathione + H2O <=> Glutathione + (R)-Lactate (R01736, EC 3.1.2.6). Catalysed by hydroxyacylglutathione hydrolase: RSKD131_0615.
  (R)-Lactaldehyde <=> Methylglyoxal. (R)-Lactaldehyde + NAD+ <=> Methylglyoxal + NADH + H+ (R02527, EC 1.1.1.79). Catalysed by glyoxylate/hydroxypyruvate reductase: RSKD131_3608.
  (R)-S-Lactoylglutathione <=> Methylglyoxal. (R)-S-Lactoylglutathione <=> Glutathione + Methylglyoxal (R02530, EC 4.4.1.5). Catalysed by lactoylglutathione lyase: RSKD131_1720, RSKD131_3416.

Compounds on the reference map, across all species
Pyruvate; Acetyl-CoA; Acetate; Oxaloacetate; Succinate; Formate; Thiamin diphosphate; Phosphoenolpyruvate; Malonyl-CoA; Acetaldehyde; Fumarate; (S)-Malate; (S)-Lactate; Acetyl phosphate; (R)-Lactate; Acetoacetyl-CoA; (S)-Lactaldehyde; Ethanol; Methylglyoxal; (R)-Lactaldehyde; (R)-2-Hydroxybutane-1,2,4-tricarboxylate; (R)-2-Ethylmalate; alpha-Isopropylmalate; Acetylenedicarboxylate; (R)-S-Lactoylglutathione; 2-Hydroxyethylenedicarboxylate; 2-(alpha-Hydroxyethyl)thiamine diphosphate; Acetyl adenylate; 2-Propylmalate; Enzyme N6-(lipoyl)lysine; Enzyme N6-(dihydrolipoyl)lysine; [Dihydrolipoyllysine-residue acetyltransferase] S-acetyldihydrolipoyllysine

Modules complete in this genome
  Phosphate acetyltransferase-acetate kinase pathway, acetyl-CoA => acetate (M00579)
  Pyruvate oxidation, pyruvate => acetyl-CoA (M00307)
  CAM (Crassulacean acid metabolism), light (M00169)

Related pathways
  Glycolysis / Gluconeogenesis; Citrate cycle (TCA cycle); Fatty acid biosynthesis; Alanine, aspartate and glutamate metabolism; Glycine, serine and threonine metabolism; Valine, leucine and isoleucine biosynthesis; Lysine biosynthesis; Glyoxylate and dicarboxylate metabolism; Propanoate metabolism; Butanoate metabolism; Nicotinate and nicotinamide metabolism
